Target: Kmt5a
Organism: Rattus norvegicus (translated from human by orthology)
Evidence: text mining, prediction, high-throughput screens or automatic expansion of pathway diagrams; not curated as such by hand
Identifier: D3ZEB9

Text-mined or predicted regulation:
1. Chka acts on Kmt5a [REACH; PMID 27649746]
2. Csnk1d (Casein kinase I isoform delta) acts on Kmt5a [REACH; PMID 26666832]
3. A0A0G2JSI8 induces transcription of Kmt5a [ExTRI; PMID 24937452]
4. E2f4 regulates transcription of Kmt5a [HTRIdb, PAZAR, DoRothEA confidence D; PMID 17531812]
5. Tcf12 (Transcription factor 12) induces transcription of Kmt5a [ExTRI; PMID 24937452]
6. Tp53 (Cellular tumor antigen p53) induces transcription of Kmt5a [ExTRI; PMID 22117221]
7. Tp63 (Tumor protein 63) induces transcription of Kmt5a [ExTRI; PMID 22117221]
8. Transcription factors without a cited paper, each regulates transcription of Kmt5a: A0A8I6AE94, A6K2T4, A6KIC0, F7EYG9, Mxi1, Nrf1, Smad5, Tgif2 [ReMap, DoRothEA confidence D]; A6KC47, Egr1, Esr1, Ets1, Fos, Gata3, Hnf4a, Prdm14, Spi1, Tfap2c [PAZAR, DoRothEA confidence D]; Irf3 [ARACNe-GTEx, ReMap, DoRothEA confidence C]; Nr2c2 [JASPAR, ReMap, DoRothEA confidence C]